L-valine biosynthesis in Puniceispirillum marinum (SeqCode)

Class: Amino-acid biosynthesis. Proteins placed by automatic annotation (unreviewed entries).

Sub-pathway: L-valine from pyruvate
Step 1 of 4: acetolactate synthase (EC 2.2.1.6). Genes: SAR116_0712 (D5BRQ8), SAR116_0713 (D5BRQ9)
  2 pyruvate + H(+) = (2S)-2-acetolactate + CO2 [RHEA:25249]
Step 2 of 4: ketol-acid reductoisomerase (NADP(+)) (EC 1.1.1.86); ketol-acid reductoisomerase [NAD(P)(+)] (EC 1.1.1.383). Genes: ilvC (SAR116_0711, D5BRQ7)
  (2R)-2,3-dihydroxy-3-methylbutanoate + NADP(+) = (2S)-2-acetolactate + NADPH + H(+) [RHEA:22068]
  (2R,3R)-2,3-dihydroxy-3-methylpentanoate + NADP(+) = (S)-2-ethyl-2-hydroxy-3-oxobutanoate + NADPH + H(+) [RHEA:13493]
Step 3 of 4: dihydroxy-acid dehydratase (EC 4.2.1.9). Genes: ilvD (SAR116_0426, D5BQV5)
  (2R,3R)-2,3-dihydroxy-3-methylpentanoate = (S)-3-methyl-2-oxopentanoate + H2O [RHEA:27694]
  (2R)-2,3-dihydroxy-3-methylbutanoate = 3-methyl-2-oxobutanoate + H2O [RHEA:24809]
Step 4 of 4: branched-chain-amino-acid transaminase (EC 2.6.1.42). Genes: ilvE (SAR116_2206, D5BP15)
  L-isoleucine + 2-oxoglutarate = (S)-3-methyl-2-oxopentanoate + L-glutamate [RHEA:24801]
  L-leucine + 2-oxoglutarate = 4-methyl-2-oxopentanoate + L-glutamate [RHEA:18321]
  L-valine + 2-oxoglutarate = 3-methyl-2-oxobutanoate + L-glutamate [RHEA:24813]
